Protoporphyrin-IX biosynthesis in Corynebacterium tapiri

Class: Porphyrin-containing compound metabolism. Proteins placed by automatic annotation (unreviewed entries).

Sub-pathway: 5-aminolevulinate from L-glutamyl-tRNA(Glu)
Step 1 of 2: glutamyl-tRNA reductase (EC 1.2.1.70). Genes: hemA (FHE74_06415, A0A5C4U4C8)
  (S)-4-amino-5-oxopentanoate + tRNA(Glu) + NADP(+) = L-glutamyl-tRNA(Glu) + NADPH + H(+) [RHEA:12344]
Step 2 of 2: glutamate-1-semialdehyde 2,1-aminomutase (EC 5.4.3.8). Genes: hemL (FHE74_06365, A0A5C4U4S5)
  (S)-4-amino-5-oxopentanoate = 5-aminolevulinate [RHEA:14265]

Sub-pathway: coproporphyrinogen-III from 5-aminolevulinate
Step 1 of 4: porphobilinogen synthase (EC 4.2.1.24). Genes: hemB (FHE74_06400, A0A5C4U4Y5)
  2 5-aminolevulinate = porphobilinogen + 2 H2O + H(+) [RHEA:24064]
Step 4 of 4: uroporphyrinogen decarboxylase (EC 4.1.1.37). Genes: hemE (FHE74_06380, A0A5C4U448)
  uroporphyrinogen III + 4 H(+) = coproporphyrinogen III + 4 CO2 [RHEA:19865]
